# Lysine biosynthesis - Salinibacter ruber DSM 13855
KEGG pathway sru00300
Organism: Salinibacter ruber DSM 13855 (Prokaryotes > Bacteria > Rhodothermota > Salinibacter)
Projected from a reference pathway through KEGG orthologs, so not all of it need apply to this organism.
Class: Metabolism > Amino acid metabolism

Lysine biosynthesis, succinyl-DAP pathway, aspartate => lysine (module M00016, partly present):
Step 1: L-Aspartate => 4-Phospho-L-aspartate. ATP + L-Aspartate <=> ADP + 4-Phospho-L-aspartate (R00480, EC 2.7.2.4). Catalysed by aspartate kinase: lysC (SRU_1745), lysC (SRU_0481); bifunctional aspartokinase / homoserine dehydrogenase 1: SRU_0482, SRU_0691; bifunctional diaminopimelate decarboxylase / aspartate kinase: SRU_0301.
Step 2: 4-Phospho-L-aspartate => L-Aspartate 4-semialdehyde. L-Aspartate 4-semialdehyde + Orthophosphate + NADP+ <=> 4-Phospho-L-aspartate + NADPH + H+ (R02291, EC 1.2.1.11). Catalysed by aspartate-semialdehyde dehydrogenase: asd (SRU_1838).
Step 3: L-Aspartate 4-semialdehyde => (2S,4S)-4-Hydroxy-2,3,4,5-tetrahydrodipicolinate. L-Aspartate 4-semialdehyde + Pyruvate <=> (2S,4S)-4-Hydroxy-2,3,4,5-tetrahydrodipicolinate + H2O (R10147, EC 4.3.3.7). Catalysed by 4-hydroxy-tetrahydrodipicolinate synthase: dapA (SRU_1080), SRU_1435.
Step 4: (2S,4S)-4-Hydroxy-2,3,4,5-tetrahydrodipicolinate => 2,3,4,5-Tetrahydrodipicolinate. 2,3,4,5-Tetrahydrodipicolinate + NAD+ + H2O <=> (2S,4S)-4-Hydroxy-2,3,4,5-tetrahydrodipicolinate + NADH + H+ (R04198, EC 1.17.1.8). Catalysed by 4-hydroxy-tetrahydrodipicolinate reductase: dapB (SRU_1081). Alternatively: 2,3,4,5-Tetrahydrodipicolinate + NADP+ + H2O <=> (2S,4S)-4-Hydroxy-2,3,4,5-tetrahydrodipicolinate + NADPH + H+ (R04199, EC 1.17.1.8). Catalysed by 4-hydroxy-tetrahydrodipicolinate reductase: dapB.
Step 5: 2,3,4,5-Tetrahydrodipicolinate => N-Succinyl-2-L-amino-6-oxoheptanedioate. Succinyl-CoA + 2,3,4,5-Tetrahydrodipicolinate + H2O <=> CoA + N-Succinyl-2-L-amino-6-oxoheptanedioate (R04365, EC 2.3.1.117). Catalysed by 2,3,4,5-tetrahydropyridine-2,6-dicarboxylate N-succinyltransferase: dapD (SRU_0969).
Step 6: N-Succinyl-2-L-amino-6-oxoheptanedioate <=> N-Succinyl-LL-2,6-diaminoheptanedioate. N-Succinyl-LL-2,6-diaminoheptanedioate + 2-Oxoglutarate <=> N-Succinyl-2-L-amino-6-oxoheptanedioate + L-Glutamate (R04475, EC 2.6.1.17). Catalysed by acetylornithine/N-succinyldiaminopimelate aminotransferase: SRU_2217.
Step 7: N-Succinyl-LL-2,6-diaminoheptanedioate => LL-2,6-Diaminoheptanedioate. Reaction R02734. No gene is listed for this step.
Step 8: LL-2,6-Diaminoheptanedioate <=> meso-2,6-Diaminoheptanedioate (R02735, EC 5.1.1.7). Catalysed by diaminopimelate epimerase: dapF (SRU_1415).
Step 9: meso-2,6-Diaminoheptanedioate => L-Lysine. meso-2,6-Diaminoheptanedioate <=> L-Lysine + CO2 (R00451, EC 4.1.1.20). Catalysed by bifunctional diaminopimelate decarboxylase / aspartate kinase: SRU_0301.

Further reactions:
meso-2,6-Diaminoheptanedioate => UDP-N-acetylmuramoyl-L-alanyl-gamma-D-glutamyl-meso-2,6-diaminopimelate. ATP + UDP-N-acetylmuramoyl-L-alanyl-D-glutamate + meso-2,6-Diaminoheptanedioate <=> ADP + Orthophosphate + UDP-N-acetylmuramoyl-L-alanyl-gamma-D-glutamyl-meso-2,6-diaminopimelate (R02788, EC 6.3.2.13). Catalysed by UDP-N-acetylmuramoyl-L-alanyl-D-glutamate--2,6-diaminopimelate ligase: murE (SRU_0556).
UDP-N-acetylmuramoyl-L-alanyl-gamma-D-glutamyl-meso-2,6-diaminopimelate => UDP-N-acetylmuramoyl-L-alanyl-D-glutamyl-6-carboxy-L-lysyl-D-alanyl-D-alanine. ATP + UDP-N-acetylmuramoyl-L-alanyl-gamma-D-glutamyl-meso-2,6-diaminopimelate + D-Alanyl-D-alanine <=> ADP + Orthophosphate + UDP-N-acetylmuramoyl-L-alanyl-D-glutamyl-6-carboxy-L-lysyl-D-alanyl-D-alanine (R04617, EC 6.3.2.10). Catalysed by UDP-N-acetylmuramoyl-tripeptide--D-alanyl-D-alanine ligase: SRU_2342.
L-Homoserine <=> L-Aspartate 4-semialdehyde. L-Homoserine + NAD+ <=> L-Aspartate 4-semialdehyde + NADH + H+ (R01773, EC 1.1.1.3). Catalysed by bifunctional aspartokinase / homoserine dehydrogenase 1: SRU_0482, SRU_0691.
L-Homoserine <=> L-Aspartate 4-semialdehyde. L-Homoserine + NADP+ <=> L-Aspartate 4-semialdehyde + NADPH + H+ (R01775, EC 1.1.1.3). Catalysed by bifunctional aspartokinase / homoserine dehydrogenase 1: SRU_0482, SRU_0691.
